Organism: Spirosoma aureum. Proteins placed by automatic annotation (unreviewed entries).

Member: ribonucleoside-diphosphate reductase (EC 1.17.4.1). Genes: G8759_27170 (A0A6G9AUA4)
  a 2'-deoxyribonucleoside 5'-diphosphate + [thioredoxin]-disulfide + H2O = a ribonucleoside 5'-diphosphate + [thioredoxin]-dithiol [RHEA:23252]
Other members. Genes: G8759_33830 (A0A6G9AXQ7)

Pathway: DNA replication (genetic information processing) in Spirosoma aureum.
